# Photosynthesis > photophosphorylation > photosystem II > LHC-II complex > component LHCb1/2/3

Organism: Secale cereale
Source: MapMan bin assignment (PLAZA 5.0)

Genes assigned to this bin (20):
GWHGASIY005130, GWHGASIY027831, GWHGASIY004649, GWHGASIY029226, GWHGASIY039126, GWHGASIY020161, GWHGASIY004646, GWHGASIY005125, GWHGASIY030884, GWHGASIY003991, GWHGASIY020764, GWHGASIY007782, GWHGASIY029238, GWHGASIY005129, GWHGASIY007779, GWHGASIY020765, GWHGASIY020162, GWHGASIY020163, GWHGASIY030883, GWHGASIY027469

Identifier: 1.1.1.1.1
Parent bin: Photosynthesis > photophosphorylation > photosystem II > LHC-II complex
